Glycolysis in Lentilactobacillus hilgardii DSM 20176 = ATCC 8290

Class: Carbohydrate degradation. Proteins placed by automatic annotation (unreviewed entries).

Sub-pathway: D-glyceraldehyde 3-phosphate and glycerone phosphate from D-glucose
Step 2 of 4: glucose-6-phosphate isomerase (EC 5.3.1.9). Genes: pgi (HMPREF0519_0883, C0XI22)
  alpha-D-glucose 6-phosphate = beta-D-fructose 6-phosphate [RHEA:11816]

Sub-pathway: D-glyceraldehyde 3-phosphate from glycerone phosphate
Step 1 of 1: triose-phosphate isomerase (EC 5.3.1.1). Genes: tpiA (HMPREF0519_2502, C0XMP1)
  D-glyceraldehyde 3-phosphate = dihydroxyacetone phosphate [RHEA:18585]

Sub-pathway: pyruvate from D-glyceraldehyde 3-phosphate
Step 2 of 5: phosphoglycerate kinase (EC 2.7.2.3). Genes: pgk (HMPREF0519_2503, C0XMP2)
  (2R)-3-phosphoglycerate + ATP = (2R)-3-phospho-glyceroyl phosphate + ADP [RHEA:14801]
Step 3 of 5: phosphoglycerate mutase (2,3-diphosphoglycerate-dependent) (EC 5.4.2.11); phosphoglycerate mutase (2,3-diphosphoglycerate-independent) (EC 5.4.2.12). Genes: gpmA1 (HMPREF0519_0155, C0XFZ4), gpmA (HMPREF0519_2690, C0XN79)
  (2R)-2-phosphoglycerate = (2R)-3-phosphoglycerate [RHEA:15901]
Step 4 of 5: phosphopyruvate hydratase (EC 4.2.1.11). Genes: eno (HMPREF0519_2501, C0XMP0)
  (2R)-2-phosphoglycerate = phosphoenolpyruvate + H2O [RHEA:10164]
Step 5 of 5: pyruvate kinase (EC 2.7.1.40). Genes: pyk (HMPREF0519_2161, C0XLQ0)
  pyruvate + ATP = phosphoenolpyruvate + ADP + H(+) [RHEA:18157]
